2026100.4 (emmamglass/bacterialvaginosis_interactions): Phenylalanine, tyrosine and tryptophan biosynthesis
Organism: Gardnerella kenyensis
14 reactions and 14 genes.
The model file names no subsystems; reactions are grouped by the subsystem or pathway that their identifiers have in BiGG, VMH, KEGG or MetaCyc, so a group may be only a fragment of its pathway.
The model names genes by KEGG entries, such as gva:HMPREF0424_0911. These are probably homologs, not this organism's own genes.

1. Shikimate 5-Dehydrogenase (rxn27110_c), EC 1.1.1.25, 1.1.1.282
   Shikimate + NADP ⇌ 3-Dehydroshikimate + NADPH + H+  (cytosol)
   Genes: gva:HMPREF0424_0911 or ptp:RCA23_c30470

2. 3-DEHYDROQUINATE-DEHYDRATASE-RXN (rxn30580_c), EC 4.2.1.10
   5-Dehydroquinate ⇌ H2O + 3-Dehydroshikimate  (cytosol)
   Genes: gva:HMPREF0424_0381

3. L-Arogenate hydro-lyase (decarboxylating) (rxn19253_c), EC 4.2.1.51, 4.2.1.91
   Pretyrosine + H+ → L-Phenylalanine + H2O + CO2  (cytosol)
   Genes: bbay:A4V04_08065 or vow:A9237_17550 or gva:HMPREF0424_0482

4. Dahpsyn-Rxn.N (rxn38069_c), EC 2.5.1.54, 4.1.2.15
   H2O + Phosphoenolpyruvate + D-Erythrose4-phosphate → DAHP + Phosphate  (cytosol)
   Genes: gva:HMPREF0424_0218 or btp:D805_1496

5. 3-Dehydroquinate-Synthase-Rxn.D (rxn32559_c), EC 4.2.3.4
   DAHP → Phosphate + 5-Dehydroquinate  (cytosol)
   Genes: gva:HMPREF0424_0380

6. ANPRT (rxn38274_c), EC 2.4.2.18
   Anthranilate + PRPP → N-5-phosphoribosyl-anthranilate + PPi + H+  (cytosol)
   Genes: daa:AKL17_1428

7. N-(5-Phospho-beta-D-ribosyl)anthranilate ketol-isomerase (rxn02508_c), EC 5.3.1.24
   N-5-phosphoribosyl-anthranilate ⇌ 1-(2-carboxyphenylamino)-1-deoxyribulose 5-phosphate  (cytosol)

8. 1-(2-Carboxyphenylamino)-1-Deoxy-D-Ribulose-5-Phosphate Carboxy-Lyase(Cyclizing) (rxn02507_c), EC 4.1.1.48
   1-(2-carboxyphenylamino)-1-deoxyribulose 5-phosphate + H+ → Indoleglycerol phosphate + H2O + CO2  (cytosol)

9. ATP:shikimate 3-phosphotransferase (rxn38710_c), EC 2.7.1.71
   ATP + Shikimate ⇌ ADP + H+ + 3-phosphoshikimate  (cytosol)
   Genes: gva:HMPREF0424_0380

10. 3-Phosphoshikimate 1-Carboxyvinyltransferase (rxn33166_c), EC 2.5.1.19
   3-phosphoshikimate + Phosphoenolpyruvate → Phosphate + 5-O--1-Carboxyvinyl-3-phosphoshikimate  (cytosol)
   Genes: gva:HMPREF0424_0622

11. Chorismate Synthase (rxn32460_c), EC 4.2.3.5
   5-O--1-Carboxyvinyl-3-phosphoshikimate → Chorismate + Phosphate  (cytosol)
   Genes: gva:HMPREF0424_0379

12. Chorismate Mutase (rxn33299_c), EC 5.4.99.5
   Chorismate → Prephenate  (cytosol)
   Genes: gva:HMPREF0424_0113 or gva:HMPREF0424_0482

13. Prephenate Dehydratase (rxn33346_c), EC 4.2.1.51, 4.2.1.91
   Prephenate + H+ → Phenylpyruvate + H2O + CO2  (cytosol)
   Genes: bbay:A4V04_08065 or vow:A9237_17550 or gva:HMPREF0424_0482

14. Prephenate Dehydrogenase (rxn33078_c), EC 1.3.1.12
   NAD + Prephenate → NADH + CO2 + p-hydroxyphenylpyruvate  (cytosol)
   Genes: gva:HMPREF0424_0483